Organism: Eragrostis curvula

Inferred computationally, by protein orthology, from the curated rice pathway; names of forms and residue numbers follow that pathway's proteins.

Steps in order:

1. homoserine kinase
Equation: homoserine + ATP -> O-phospho-L-homoserine + ADP
Compartment: plastid stroma
Enzyme or catalyst: EJB05_19073 [cytosol], homoserine kinase activity (EC 2.7.1.39)
Where:
  homoserine = L-homoserine
Follows, from another pathway: homoserine dehydrogenase
Next: step 2

2. threonine synthase
Equation: O-phospho-L-homoserine + H2O -> Pi + L-Thr
Compartment: cytosol
Enzyme or catalyst: threonine synthase, threonine synthase activity (EC 4.2.3.1)
Where:
  L-Thr = L-threonine zwitterion
  threonine synthase = any of EJB05_17330, EJB05_36582

Participating genes (3): EJB05_17330, EJB05_19073, EJB05_36582

These steps make up the pathway: Threonine biosynthesis from homoserine
Plant Reactome R-ECU-1119262; GO: L-threonine biosynthetic process (GO:0009088)

Part of: Amino acid biosynthesis